Organism: Saccharum spontaneum
Source: MapMan bin assignment (PLAZA 5.0)

Genes assigned to this bin (2):
- Sspon.05G0000940-1A
- Sspon.05G0000940-2D

MapMan bin: Redox homeostasis > thiol-based redox regulation > thioredoxin activities > X-type thioredoxin
Identifier: 10.4.3.4
Parent bin: Redox homeostasis > thiol-based redox regulation > thioredoxin activities
